# Protein biosynthesis > ribosome biogenesis > large ribosomal subunit (LSU) > LSU proteome > component RPL9

Organism: Acer truncatum
Source: MapMan bin assignment (PLAZA 5.0)

Genes assigned to this bin (2):
- Atru.chr9.2116
- Atru.chr9.1823

Identifier: 17.1.2.1.8
Parent bin: Protein biosynthesis > ribosome biogenesis > large ribosomal subunit (LSU) > LSU proteome
